MapMan bin: External stimuli response > gravity > sensing and signalling > ubiquitin protein ligase (WAV3)
Species: Triticum aestivum
Database: MapMan bin assignment (PLAZA 5.0)
Identifier: 26.3.1.6
Parent bin: External stimuli response > gravity > sensing and signalling

Genes assigned to this bin (3):
- LOC123043287 (E3 ubiquitin-protein ligase WAV3)
- LOC123051159 (E3 ubiquitin-protein ligase WAV3)
- LOC123187114 (E3 ubiquitin-protein ligase WAV3)
